# Photosynthesis > photorespiration > hydroxypyruvate reductase activities > peroxisomal hydroxypyruvate reductase (HPR1)

Organism: Prasinoderma coloniale
Source: MapMan bin assignment (PLAZA 5.0)

Genes assigned to this bin (1):
- PRCOL_00005045

Identifier: 1.3.6.1
Parent bin: Photosynthesis > photorespiration > hydroxypyruvate reductase activities
